Organism: Phallusia mammillata. Proteins placed by automatic annotation (unreviewed entries).

Member: alpha-1,3-mannosyl-glycoprotein 2-beta-N-acetylglucosaminyltransferase (EC 2.4.1.101). Genes: Mgat1 (A0A6F9DK14), Pomgnt1 (A0A6F9DPT3)
  N(4)-(alpha-D-Man-(1->3)-[alpha-D-Man-(1->3)-[alpha-D-Man-(1->6)]-alpha-D-Man-(1->6)]-beta-D-Man-(1->4)-beta-D-GlcNAc-(1->4)-beta-D-GlcNAc)-L-asparaginyl-[protein] (N-glucan mannose isomer 5A1,2) + UDP-N-acetyl-alpha-D-glucosamine = N(4)-{beta-D-GlcNAc-(1->2)-alpha-D-Man-(1->3)-[alpha-D-Man-(1->3)-[alpha-D-Man-(1->6)]-alpha-D-Man-(1->6)]-beta-D-Man-(1->4)-beta-D-GlcNAc-(1->4)-beta-D-GlcNAc}-L-asparaginyl-[protein] + UDP + H(+) [RHEA:11456]
Member: alpha-1,6-mannosyl-glycoprotein 2-beta-N-acetylglucosaminyltransferase (EC 2.4.1.143). Genes: Mgat2 (A0A6F9DLL3)
  an N(4)-{beta-D-GlcNAc-(1->2)-alpha-D-Man-(1->3)-[alpha-D-Man-(1->6)]-beta-D-Man-(1->4)-beta-D-GlcNAc-(1->4)-beta-D-GlcNAc}-L-asparaginyl-[protein] + UDP-N-acetyl-alpha-D-glucosamine = N(4)-{beta-D-GlcNAc-(1->2)-alpha-D-Man-(1->3)-[beta-D-GlcNAc-(1->2)-alpha-D-Man-(1->6)]-beta-D-Man-(1->4)-beta-D-GlcNAc-(1->4)-beta-D-GlcNAc}-L-asparaginyl-[protein] + UDP + H(+) [RHEA:12941]
Member: glycoprotein 6-alpha-L-fucosyltransferase (EC 2.4.1.68). Genes: Fut8-002 (A0A6F9DDV3)
  N(4)-{beta-D-GlcNAc-(1->2)-alpha-D-Man-(1->3)-[beta-D-GlcNAc-(1->2)-alpha-D-Man-(1->6)]-beta-D-Man-(1->4)-beta-D-GlcNAc-(1->4)-beta-D-GlcNAc}-L-asparaginyl-[protein] + GDP-beta-L-fucose = an N(4)-{beta-D-GlcNAc-(1->2)-alpha-D-Man-(1->3)-[beta-D-GlcNAc-(1->2)-alpha-D-Man-(1->6)]-beta-D-Man-(1->4)-beta-D-GlcNAc-(1->4)-[alpha-L-Fuc-(1->6)]-beta-D-GlcNAc}-L-asparaginyl-[protein] + GDP + H(+) [RHEA:12985]
Member: UDP-N-acetylglucosamine--dolichyl-phosphate N-acetylglucosaminephosphotransferase (EC 2.7.8.15). Genes: Dpagt1 (A0A6F9DB55)
  a di-trans,poly-cis-dolichyl phosphate + UDP-N-acetyl-alpha-D-glucosamine = an N-acetyl-alpha-D-glucosaminyl-diphospho-di-trans,poly-cis-dolichol + UMP [RHEA:13289]
Member: dolichyldiphosphatase (EC 3.6.1.43). Genes: Dolpp1 (A0A6F9DBY0)
  a di-trans,poly-cis-dolichyl diphosphate + H2O = a di-trans,poly-cis-dolichyl phosphate + phosphate + H(+) [RHEA:14385]
Member: alpha-1,6-mannosyl-glycoprotein 6-beta-N-acetylglucosaminyltransferase (EC 2.4.1.155). Genes: Mgat5-001 (A0A6F9DK32), Mgat5-002 (A0A6F9DLE3)
  N(4)-{beta-D-GlcNAc-(1->2)-[beta-D-GlcNAc-(1->4)]-alpha-D-Man-(1->3)-[beta-D-GlcNAc-(1->2)-alpha-D-Man-(1->6)]-beta-D-Man-(1->4)-beta-D-GlcNAc-(1->4)-beta-D-GlcNAc}-L-asparaginyl-[protein] + UDP-N-acetyl-alpha-D-glucosamine = N(4)-{beta-D-GlcNAc-(1->2)-[beta-D-GlcNAc-(1->4)]-alpha-D-Man-(1->3)-[beta-D-GlcNAc-(1->2)-[beta-D-GlcNAc-(1->6)]-alpha-D-Man-(1->6)]-beta-D-Man-(1->4)-beta-D-GlcNAc-(1->4)-beta-D-GlcNAc}-L-asparaginyl-[protein] + UDP + H(+) [RHEA:16921]
Member: dolichyl-phosphate-mannose--protein mannosyltransferase (EC 2.4.1.109). Genes: Pomt2 (A0A6F9DNL2)
  a di-trans,poly-cis-dolichyl beta-D-mannosyl phosphate + L-seryl-[protein] = 3-O-(alpha-D-mannosyl)-L-seryl-[protein] + a di-trans,poly-cis-dolichyl phosphate + H(+) [RHEA:17377]
  a di-trans,poly-cis-dolichyl beta-D-mannosyl phosphate + L-threonyl-[protein] = 3-O-(alpha-D-mannosyl)-L-threonyl-[protein] + a di-trans,poly-cis-dolichyl phosphate + H(+) [RHEA:53396]
Member: N-acetyllactosamine synthase (EC 2.4.1.90). Genes: B4galt2-003 (A0A6F9D6T0)
  N-acetyl-D-glucosamine + UDP-alpha-D-galactose = beta-D-galactosyl-(1->4)-N-acetyl-D-glucosamine + UDP + H(+) [RHEA:17745]
Member: dolichyl-phosphate beta-D-mannosyltransferase (EC 2.4.1.83). Genes: Dpm1 (A0A6F9DBY9)
  a di-trans,poly-cis-dolichyl phosphate + GDP-alpha-D-mannose = a di-trans,poly-cis-dolichyl beta-D-mannosyl phosphate + GDP [RHEA:21184]
Member: dolichyl-diphosphooligosaccharide--protein glycotransferase (EC 2.4.99.18). Genes: Stt3b (A0A6F9DT95), Stt3a (A0A6F9DUL5)
  a di-trans,poly-cis-dolichyl diphosphooligosaccharide + L-asparaginyl-[protein] = N(4)-(oligosaccharide-(1->4)-N-acetyl-beta-D-glucosaminyl-(1->4)-N-acetyl-beta-D-glucosaminyl)-L-asparaginyl-[protein] + a di-trans,poly-cis-dolichyl diphosphate + H(+) [RHEA:22980]
Member: galactosylgalactosylxylosylprotein 3-beta-glucuronosyltransferase (EC 2.4.1.135). Genes: B3gat3 (A0A6F9D7V4)
  3-O-(beta-D-galactosyl-(1->3)-beta-D-galactosyl-(1->4)-beta-D-xylosyl)-L-seryl-[protein] + UDP-alpha-D-glucuronate = 3-O-(beta-D-GlcA-(1->3)-beta-D-Gal-(1->3)-beta-D-Gal-(1->4)-beta-D-Xyl)-L-seryl-[protein] + UDP + H(+) [RHEA:24168]
Member: GDP-Man:Man2GlcNAc2-PP-dolichol alpha-1,6-mannosyltransferase (EC 2.4.1.257); GDP-Man:Man1GlcNAc2-PP-dolichol alpha-1,3-mannosyltransferase (EC 2.4.1.132). Genes: Alg2 (A0A6F9D702)
  an alpha-D-Man-(1->3)-beta-D-Man-(1->4)-beta-D-GlcNAc-(1->4)-alpha-D-GlcNAc-diphospho-di-trans,poly-cis-dolichol + GDP-alpha-D-mannose = an alpha-D-Man-(1->3)-[alpha-D-Man-(1->6)]-beta-D-Man-(1->4)-beta-D-GlcNAc-(1->4)-alpha-D-GlcNAc-diphospho-di-trans,poly-cis-dolichol + GDP + H(+) [RHEA:29519]
  a beta-D-Man-(1->4)-beta-D-GlcNAc-(1->4)-alpha-D-GlcNAc-diphospho-di-trans,poly-cis-dolichol + GDP-alpha-D-mannose = an alpha-D-Man-(1->3)-beta-D-Man-(1->4)-beta-D-GlcNAc-(1->4)-alpha-D-GlcNAc-diphospho-di-trans,poly-cis-dolichol + GDP + H(+) [RHEA:29515]
Member: GDP-Man:Man3GlcNAc2-PP-dolichol alpha-1,2-mannosyltransferase (EC 2.4.1.131). Genes: Alg11 (A0A6F9D624)
  an alpha-D-Man-(1->3)-[alpha-D-Man-(1->6)]-beta-D-Man-(1->4)-beta-D-GlcNAc-(1->4)-alpha-D-GlcNAc-diphospho-di-trans,poly-cis-dolichol + 2 GDP-alpha-D-mannose = an alpha-D-Man-(1->2)-alpha-D-Man-(1->2)-alpha-D-Man-(1->3)-[alpha-D-Man-(1->6)]-beta-D-Man-(1->4)-beta-D-GlcNAc-(1->4)-alpha-D-GlcNAc-diphospho-di-trans,poly-cis-dolichol + 2 GDP + 2 H(+) [RHEA:29523]
Member: dolichyl-P-Man:Man7GlcNAc2-PP-dolichol alpha-1,6-mannosyltransferase (EC 2.4.1.260). Genes: Alg12 (A0A6F9D5P8)
  an alpha-D-Man-(1->2)-alpha-D-Man-(1->2)-alpha-D-Man-(1->3)-[alpha-D-Man-(1->2)-alpha-D-Man-(1->3)-alpha-D-Man-(1->6)]-beta-D-Man-(1->4)-beta-D-GlcNAc-(1->4)-alpha-D-GlcNAc-diphospho-di-trans,poly-cis-dolichol + a di-trans,poly-cis-dolichyl beta-D-mannosyl phosphate = an alpha-D-Man-(1->2)-alpha-D-Man-(1->2)-alpha-D-Man-(1->3)-[alpha-D-Man-(1->2)-alpha-D-Man-(1->3)-[alpha-D-Man-(1->6)]-alpha-D-Man-(1->6)]-beta-D-Man-(1->4)-beta-D-GlcNAc-(1->4)-alpha-D-GlcNAc-diphospho-di-trans,poly-cis-dolichol + a di-trans,poly-cis-dolichyl phosphate + H(+) [RHEA:29535]
Member: dolichyl-P-Glc:Man9GlcNAc2-PP-dolichol alpha-1,3-glucosyltransferase (EC 2.4.1.267). Genes: Alg6 (A0A6F9D6W6)
  an alpha-D-Man-(1->2)-alpha-D-Man-(1->2)-alpha-D-Man-(1->3)-[alpha-D-Man-(1->2)-alpha-D-Man-(1->3)-[alpha-D-Man-(1->2)-alpha-D-Man-(1->6)]-alpha-D-Man-(1->6)]-beta-D-Man-(1->4)-beta-D-GlcNAc-(1->4)-alpha-D-GlcNAc-diphospho-di-trans,poly-cis-dolichol + a di-trans,poly-cis-dolichyl beta-D-glucosyl phosphate = an alpha-D-Glc-(1->3)-alpha-D-Man-(1->2)-alpha-D-Man-(1->2)-alpha-D-Man-(1->3)-[alpha-D-Man-(1->2)-alpha-D-Man-(1->3)-[alpha-D-Man-(1->2)-alpha-D-Man-(1->6)]-alpha-D-Man-(1->6)]-beta-D-Man-(1->4)-beta-D-GlcNAc-(1->4)-alpha-D-GlcNAc-diphospho-di-trans,poly-cis-dolichol + a di-trans,poly-cis-dolichyl phosphate + H(+) [RHEA:30635]
Member. Genes: B3gnt1-001 (A0A6F9D6R9), B4gat1 (A0A6F9D7X5), B3gnt1-002 (A0A6F9D7Y1)
  3-O-[beta-D-Xyl-(1->4)-Rib-ol-P-Rib-ol-P-3-beta-D-GalNAc-(1->3)-beta-D-GlcNAc-(1->4)-(O-6-P-alpha-D-Man)]-Thr-[protein] + UDP-alpha-D-glucuronate = 3-O-[beta-D-GlcA-(1->3)-beta-D-Xyl-(1->4)-Rib-ol-P-Rib-ol-P-3-beta-D-GalNAc-(1->3)-beta-D-GlcNAc-(1->4)-(O-6-P-alpha-D-Man)]-Thr-[protein] + UDP + H(+) [RHEA:46860]
Member: polypeptide N-acetylgalactosaminyltransferase (EC 2.4.1.41). Genes: Galnt7-002 (A0A6F9DDW9), Galnt2-002 (A0A6F9DDZ2), Galnt2-001 (A0A6F9DE68)
  L-threonyl-[protein] + UDP-N-acetyl-alpha-D-galactosamine = a 3-O-[N-acetyl-alpha-D-galactosaminyl]-L-threonyl-[protein] + UDP + H(+) [RHEA:52424]
  L-seryl-[protein] + UDP-N-acetyl-alpha-D-galactosamine = a 3-O-[N-acetyl-alpha-D-galactosaminyl]-L-seryl-[protein] + UDP + H(+) [RHEA:23956]
Member: ditrans,polycis-polyprenyl diphosphate synthase [(2E,6E)-farnesyl diphosphate specific] (EC 2.5.1.87). Genes: Nus1 (A0A6F9DNG8)
  n isopentenyl diphosphate + (2E,6E)-farnesyl diphosphate = a di-trans,poly-cis-polyprenyl diphosphate + n diphosphate [RHEA:53008]
Member. Genes: Uggt1-001 (A0A6F9DXA1)
  N(4)-(alpha-D-Man-(1->2)-alpha-D-Man-(1->2)-alpha-D-Man-(1->3)-[alpha-D-Man-(1->2)-alpha-D-Man-(1->3)-[alpha-D-Man-(1->2)-alpha-D-Man-(1->6)]-alpha-D-Man-(1->6)]-beta-D-Man-(1->4)-beta-D-GlcNAc-(1->4)-beta-D-GlcNAc)-L-asparaginyl-[protein] (N-glucan mannose isomer 9A1,2,3B1,2,3) + UDP-alpha-D-glucose = N(4)-(alpha-D-Glc-(1->3)-alpha-D-Man-(1->2)-alpha-D-Man-(1->2)-alpha-D-Man-(1->3)-[alpha-D-Man-(1->2)-alpha-D-Man-(1->3)-[alpha-D-Man-(1->2)-alpha-D-Man-(1->6)]-alpha-D-Man-(1->6)]-beta-D-Man-(1->4)-beta-D-GlcNAc-(1->4)-beta-D-GlcNAc)-L-asparaginyl-[protein] + UDP + H(+) [RHEA:61304]
Member: peptide-O-fucosyltransferase (EC 2.4.1.221). Genes: Fut9 (A0A6F9DCM0), Fut10-001 (A0A6F9DDR2), Fut7-005 (A0A6F9DE04)
  L-seryl-[protein] + GDP-beta-L-fucose = 3-O-(alpha-L-fucosyl)-L-seryl-[protein] + GDP + H(+) [RHEA:63644]
  L-threonyl-[protein] + GDP-beta-L-fucose = 3-O-(alpha-L-fucosyl)-L-threonyl-[protein] + GDP + H(+) [RHEA:70491]
Member: peptide-O-fucosyltransferase (EC 2.4.1.221). Genes: Fut6-003 (A0A6F9DCL2), Fut11 (A0A6F9DCN5), Fut7-004 (A0A6F9DCP6), Pofut1 (A0A6F9DPT0)
  L-threonyl-[protein] + GDP-beta-L-fucose = 3-O-(alpha-L-fucosyl)-L-threonyl-[protein] + GDP + H(+) [RHEA:70491]
  L-seryl-[protein] + GDP-beta-L-fucose = 3-O-(alpha-L-fucosyl)-L-seryl-[protein] + GDP + H(+) [RHEA:63644]
Other members. Genes: Alg9 (A0A6F9D6G8), B4galt1 (A0A6F9D6M2), B4galt7 (A0A6F9D7K1), B4galt2-002 (A0A6F9D7W4), B4galt6 (A0A6F9D7Z3), B4galt2-001 (A0A6F9D838), Dad1 (A0A6F9DB25), Ddost (A0A6F9DBF7), Ext1-004 (A0A6F9DBL6), Fut5 (A0A6F9DCI6), Fut7-006 (A0A6F9DCJ6), Galntl4-002 (A0A6F9DCU6), Fut7-003 (A0A6F9DD67), Galntl4-001 (A0A6F9DDB5), Fut7-001 (A0A6F9DDF1), Galnt7-001 (A0A6F9DDJ9), Fut7-002 (A0A6F9DDS0), Fut6-002 (A0A6F9DDU4), Fut6-004 (A0A6F9DDW0), Fut3 (A0A6F9DDZ4), Galnt4-002 (A0A6F9DE11), Fut6-001 (A0A6F9DE15), Galntl6-001 (A0A6F9DE51), Ogt (A0A6F9DNI2), Rpn2 (A0A6F9DRJ8), Rpn1 (A0A6F9DRV5), Tmtc3-002 (A0A6F9DVD2), Tmtc2 (A0A6F9DVH3), Tmtc1 (A0A6F9DVR5), Tmtc3-001 (A0A6F9DVU9)

Pathway: protein glycosylation (protein modification) in Phallusia mammillata.
